DOCK10: predicted functional interactions
Reactome functional interaction network. Organism: Homo sapiens.

DOCK10 has a predicted functional interaction (classifier score) with DOCK2 (0.92), DOCK3 (0.89), DOCK6 (0.89), DOCK9 (0.97), NCKAP1L (0.90).